Organism: Mus musculus (translated from human by orthology)
Evidence: text mining, prediction, high-throughput screens or automatic expansion of pathway diagrams; not curated as such by hand

Text-mined or predicted regulation:
Fos (Protein c-Fos) regulates transcription of [this gene product] [ENCODE-proximal, PAZAR, DoRothEA confidence D; PMID 20139302]
Transcription factors without a cited paper, each regulates transcription of [this gene product]: Cebpa, Ets1 [ARACNe-GTEx, PAZAR, DoRothEA confidence D]; Cebpz, Epas1, Foxp2, Hmgn3, Irf2, Maz, Neurod1, Nr2f1, Snai2, Srebf1, Srebf2, Thap1, Tp63, Znf639 [ReMap, DoRothEA confidence D]; Ctcf, Esr1, Foxa1, Hnf4a, Tfap2c, Znf263 [PAZAR, DoRothEA confidence D]; Egr1 [PAZAR, ReMap, DoRothEA confidence B]; Gabpa, Nfya, Sp2 [ENCODE-proximal, ReMap, DoRothEA confidence D]; Mnt [JASPAR, ReMap, DoRothEA confidence C]; Snapc4 [ARACNe-GTEx, ReMap, DoRothEA confidence C]; Stat1 [JASPAR, PAZAR, DoRothEA confidence C]

Target: Rab40c
Identifier: Q8VHQ4
Protein name: Ras-related protein Rab-40C